CMP-3-deoxy-D-manno-octulosonate biosynthesis in Marinobacter daqiaonensis

Class: Nucleotide-sugar biosynthesis. Proteins placed by automatic annotation (unreviewed entries).

Sub-pathway: CMP-3-deoxy-D-manno-octulosonate from 3-deoxy-D-manno-octulosonate and CTP
Step 1 of 1: 3-deoxy-manno-octulosonate cytidylyltransferase (EC 2.7.7.38). Genes: kdsB (SAMN05216203_0743, A0A1I6H1L2)
  3-deoxy-alpha-D-manno-oct-2-ulosonate + CTP = CMP-3-deoxy-beta-D-manno-octulosonate + diphosphate [RHEA:23448]
